Glycolysis / Gluconeogenesis - Serratia odorifera
KEGG pathway sof00010
Organism: Serratia odorifera (Prokaryotes > Bacteria > Enterobacteria > Serratia)
The steps and any description are KEGG's general ones. This genome's genes are matched to them by orthology.
Class: Metabolism > Carbohydrate metabolism

Glycolysis is the process of converting glucose into pyruvate and generating small amounts of ATP (energy) and NADH (reducing power). It is a central pathway that produces important precursor metabolites: six-carbon compounds of glucose-6P and fructose-6P and three-carbon compounds of glycerone-P, glyceraldehyde-3P, glycerate-3P, phosphoenolpyruvate, and pyruvate. Acetyl-CoA, another important precursor metabolite, is produced by oxidative decarboxylation of pyruvate. When the enzyme genes of this pathway are examined in completely sequenced genomes, the reaction steps of three-carbon compounds from glycerone-P to pyruvate form a conserved core module, which is found in almost all organisms and which sometimes contains operon structures in bacterial genomes. Gluconeogenesis is a synthesis pathway of glucose from noncarbohydrate precursors. It is essentially a reversal of glycolysis with minor variations of alternative paths.

## Glycolysis (Embden-Meyerhof pathway), glucose => pyruvate (module M00001, complete in this genome)
1) alpha-D-Glucose => alpha-D-Glucose 6-phosphate. ATP + alpha-D-Glucose <=> ADP + alpha-D-Glucose 6-phosphate (R01786, EC 2.7.1.2). Catalysed by glucokinase: glk (NCTC11214_03267).
2) alpha-D-Glucose 6-phosphate <=> D-Fructose 6-phosphate (R13199, EC 5.3.1.9). Catalysed by glucose-6-phosphate isomerase: pgi (NCTC11214_02130).
3) D-Fructose 6-phosphate => D-Fructose 1,6-bisphosphate. ATP + D-Fructose 6-phosphate <=> ADP + D-Fructose 1,6-bisphosphate (R00756, EC 2.7.1.11). Catalysed by 6-phosphofructokinase 1: pfkA_1 (NCTC11214_01546), pfkA_2 (NCTC11214_04539).
4) D-Fructose 1,6-bisphosphate <=> Glycerone phosphate + D-Glyceraldehyde 3-phosphate (R01068, EC 4.1.2.13). Catalysed by fructose-bisphosphate aldolase, class II: fbaA (NCTC11214_02690), fba (NCTC11214_04542); fructose-bisphosphate aldolase, class I: fbaB (NCTC11214_03095).
5) Glycerone phosphate <=> D-Glyceraldehyde 3-phosphate. D-Glyceraldehyde 3-phosphate <=> Glycerone phosphate (R01015, EC 5.3.1.1). Catalysed by triosephosphate isomerase (TIM): tpiA (NCTC11214_01544).
6) D-Glyceraldehyde 3-phosphate <=> 3-Phospho-D-glyceroyl phosphate. D-Glyceraldehyde 3-phosphate + Orthophosphate + NAD+ <=> 3-Phospho-D-glyceroyl phosphate + NADH + H+ (R01061, EC 1.2.1.12). Catalysed by glyceraldehyde 3-phosphate dehydrogenase (phosphorylating): gapA (NCTC11214_04153).
7) 3-Phospho-D-glyceroyl phosphate <=> 3-Phospho-D-glycerate. ATP + 3-Phospho-D-glycerate <=> ADP + 3-Phospho-D-glyceroyl phosphate (R01512, EC 2.7.2.3). Catalysed by phosphoglycerate kinase: pgk (NCTC11214_02689).
8) 3-Phospho-D-glycerate <=> 2-Phospho-D-glycerate. 2-Phospho-D-glycerate <=> 3-Phospho-D-glycerate (R01518, EC 5.4.2.11, 5.4.2.12). Catalysed by 2,3-bisphosphoglycerate-dependent phosphoglycerate mutase: gpmA (NCTC11214_05613); 2,3-bisphosphoglycerate-independent phosphoglycerate mutase: gpmI (NCTC11214_01607); 2,3-bisphosphoglycerate-dependent phosphoglycerate mutase: cobC (NCTC11214_00856), NCTC11214_01866.
9) 2-Phospho-D-glycerate <=> Phosphoenolpyruvate. 2-Phospho-D-glycerate <=> Phosphoenolpyruvate + H2O (R00658, EC 4.2.1.11). Catalysed by enolase 1/2/3: eno_2 (NCTC11214_00713), eno_4 (NCTC11214_00715).
10) Phosphoenolpyruvate => Pyruvate. ATP + Pyruvate <=> ADP + Phosphoenolpyruvate (R00200, EC 2.7.1.40). Catalysed by pyruvate kinase: pykA_2 (NCTC11214_04098), pykF (NCTC11214_04636).

## Gluconeogenesis, oxaloacetate => fructose-6P (module M00003, complete in this genome)
1) Oxaloacetate => Phosphoenolpyruvate. ATP + Oxaloacetate <=> ADP + Phosphoenolpyruvate + CO2 (R00341, EC 4.1.1.49). Catalysed by phosphoenolpyruvate carboxykinase (ATP): pckA_2 (NCTC11214_01375), pckA_3 (NCTC11214_04737).
2) Phosphoenolpyruvate <=> 2-Phospho-D-glycerate. Reaction R00658 (eno_2, eno_4), as in step 9 of module M00001.
3) 2-Phospho-D-glycerate <=> 3-Phospho-D-glycerate. Reaction R01518 (gpmA, gpmI, cobC, NCTC11214_01866), as in step 8 of module M00001.
4) 3-Phospho-D-glycerate <=> 3-Phospho-D-glyceroyl phosphate. Reaction R01512 (pgk), as in step 7 of module M00001.
5) 3-Phospho-D-glyceroyl phosphate <=> D-Glyceraldehyde 3-phosphate. Reaction R01061 (gapA), as in step 6 of module M00001.
6) D-Glyceraldehyde 3-phosphate <=> Glycerone phosphate. Reaction R01015 (tpiA), as in step 5 of module M00001.
7) Glycerone phosphate + D-Glyceraldehyde 3-phosphate <=> D-Fructose 1,6-bisphosphate. Reaction R01068 (fbaA, fba, fbaB), as in step 4 of module M00001.
8) D-Fructose 1,6-bisphosphate => D-Fructose 6-phosphate. D-Fructose 1,6-bisphosphate + H2O <=> D-Fructose 6-phosphate + Orthophosphate (R00762, EC 3.1.3.11). Catalysed by fructose-1,6-bisphosphatase II: glpX_1 (NCTC11214_01538); fructose-1,6-bisphosphatase I: fbp (NCTC11214_01139).

## Pyruvate oxidation, pyruvate => acetyl-CoA (module M00307, complete in this genome)
1) Pyruvate + Thiamin diphosphate => 2-(alpha-Hydroxyethyl)thiamine diphosphate. Pyruvate + Thiamin diphosphate <=> 2-(alpha-Hydroxyethyl)thiamine diphosphate + CO2 (R00014, EC 1.2.4.1). Catalysed by pyruvate dehydrogenase E1 component: aceE (NCTC11214_02607).
2) 2-(alpha-Hydroxyethyl)thiamine diphosphate + Enzyme N6-(lipoyl)lysine <=> [Dihydrolipoyllysine-residue acetyltransferase] S-acetyldihydrolipoyllysine + Thiamin diphosphate (R03270, EC 1.2.4.1). Catalysed by pyruvate dehydrogenase E1 component: aceE.
3) [Dihydrolipoyllysine-residue acetyltransferase] S-acetyldihydrolipoyllysine <=> Acetyl-CoA + Enzyme N6-(dihydrolipoyl)lysine. Acetyl-CoA + Enzyme N6-(dihydrolipoyl)lysine <=> CoA + [Dihydrolipoyllysine-residue acetyltransferase] S-acetyldihydrolipoyllysine (R02569, EC 2.3.1.12). Catalysed by pyruvate dehydrogenase E2 component (dihydrolipoyllysine-residue acetyltransferase): aceF (NCTC11214_02608).
- Alternative to steps 1-3: Pyruvate => Acetyl-CoA. Pyruvate + CoA + NAD+ <=> Acetyl-CoA + CO2 + NADH + H+ (R00209, EC 1.2.1.104). Catalysed by pyruvate dehydrogenase E1 component: aceE; dihydrolipoyl dehydrogenase: merA (NCTC11214_01510), lpdA (NCTC11214_02609); pyruvate dehydrogenase E2 component (dihydrolipoyllysine-residue acetyltransferase): aceF. Alternatively: 2 Reduced ferredoxin + Acetyl-CoA + CO2 + 2 H+ <=> 2 Oxidized ferredoxin + Pyruvate + CoA (R01196, EC 1.2.7.1). Catalysed by pyruvate-ferredoxin/flavodoxin oxidoreductase: porA (NCTC11214_04289). Alternatively: Pyruvate + CoA + Oxidized flavodoxin <=> Acetyl-CoA + CO2 + Reduced flavodoxin (R10866, EC 1.2.8.1). Catalysed by pyruvate-ferredoxin/flavodoxin oxidoreductase: porA.
4) Enzyme N6-(dihydrolipoyl)lysine <=> Enzyme N6-(lipoyl)lysine. Enzyme N6-(dihydrolipoyl)lysine + NAD+ <=> Enzyme N6-(lipoyl)lysine + NADH + H+ (R07618, EC 1.8.1.4). Catalysed by dihydrolipoyl dehydrogenase: merA, lpdA.

## Further reactions
- alpha-D-Glucose <=> beta-D-Glucose (R01602, EC 5.1.3.3). Catalysed by aldose 1-epimerase: galM (NCTC11214_05611).
- beta-D-Glucose => beta-D-Glucose 6-phosphate. ATP + beta-D-Glucose <=> ADP + beta-D-Glucose 6-phosphate (R01600, EC 2.7.1.2). Catalysed by glucokinase: glk.
- alpha-D-Glucose 6-phosphate <=> beta-D-Glucose 6-phosphate (R02739, EC 5.1.3.15, 5.3.1.9). Catalysed by glucose-6-phosphate 1-epimerase: yeaD (NCTC11214_04152); glucose-6-phosphate isomerase: pgi.
- alpha-D-Glucose 6-phosphate <=> beta-D-Fructose 6-phosphate (R02740, EC 5.3.1.9). Catalysed by glucose-6-phosphate isomerase: pgi.
- Pyruvate <=> Phosphoenolpyruvate. ATP + Pyruvate + H2O <=> AMP + Phosphoenolpyruvate + Orthophosphate (R00199, EC 2.7.9.2). Catalysed by pyruvate, water dikinase: ppsA (NCTC11214_04659).
- Acetate => Acetyl-CoA. ATP + Acetate + CoA <=> AMP + Diphosphate + Acetyl-CoA (R00235, EC 6.2.1.1). Catalysed by acetyl-CoA synthetase: acs_1 (NCTC11214_01230).
- Acetaldehyde <=> Acetate. Acetaldehyde + NAD+ + H2O <=> Acetate + NADH + H+ (R00710, EC 1.2.1.3). Catalysed by aldehyde dehydrogenase (NAD+): feaB_2 (NCTC11214_00495), xylG_1 (NCTC11214_00930), astD_2 (NCTC11214_03936), puuC_2 (NCTC11214_04454).
- Acetaldehyde <=> Acetate. Acetaldehyde + NADP+ + H2O <=> Acetate + NADPH + H+ (R00711, EC 1.2.1.-). Catalysed by aldehyde dehydrogenase: aldB_2 (NCTC11214_04397).
- Ethanol <=> Acetaldehyde. Ethanol + NADP+ <=> Acetaldehyde + NADPH + H+ (R00746, EC 1.1.1.2). Catalysed by alcohol dehydrogenase (NADP+): adhC2_1 (NCTC11214_00289), adhC2_2 (NCTC11214_02493), yahK (NCTC11214_03597).
- Ethanol <=> Acetaldehyde. Ethanol + NAD+ <=> Acetaldehyde + NADH + H+ (R00754, EC 1.1.1.1). Catalysed by S-(hydroxymethyl)glutathione dehydrogenase / alcohol dehydrogenase: frmA_1 (NCTC11214_05375), frmA_2 (NCTC11214_05376); acetaldehyde dehydrogenase / alcohol dehydrogenase: adhE_1 (NCTC11214_04181); alcohol dehydrogenase, propanol-preferring: adhA (NCTC11214_02131).
- D-Glucose 1-phosphate => alpha-D-Glucose. D-Glucose 1-phosphate + H2O <=> alpha-D-Glucose + Orthophosphate (R00947, EC 3.1.3.10). Catalysed by glucose-1-phosphatase: agp_2 (NCTC11214_03615); glucose-1-phosphatase: yihX (NCTC11214_01674).
- D-Glucose 1-phosphate <=> alpha-D-Glucose 6-phosphate (R00959, EC 5.4.2.2). Catalysed by phosphoglucomutase: pgm (NCTC11214_05683).
- D-Glucose => alpha-D-Glucose 6-phosphate. Protein N(pi)-phospho-L-histidine + D-Glucose <=> Protein histidine + alpha-D-Glucose 6-phosphate (R02738, EC 2.7.1.199). Catalysed by sugar PTS system EIIA component: crr (NCTC11214_03217); glucose PTS system EIICB or EIICBA component: ptsG_4 (NCTC11214_04908); maltose/glucose PTS system EIICB component: ptsG_1 (NCTC11214_03635), ptsG_2 (NCTC11214_04534), ptsG_6 (NCTC11214_05228); glucose PTS system EIICBA or EIICB component: glcB (NCTC11214_02391).
- Salicin => Salicin 6-phosphate. Protein N(pi)-phospho-L-histidine + Salicin <=> Protein histidine + Salicin 6-phosphate (R04394, EC 2.7.1.-). Catalysed by beta-glucoside (arbutin/salicin/cellobiose) PTS system EIICB component: bglF_1 (NCTC11214_01085), bglF_2 (NCTC11214_01086), NCTC11214_01087; sugar PTS system EIIA component: crr.
- Salicin 6-phosphate => beta-D-Glucose 6-phosphate. Salicin 6-phosphate + H2O <=> Salicyl alcohol + beta-D-Glucose 6-phosphate (R05134, EC 3.2.1.86). Catalysed by 6-phospho-beta-glucosidase: chbF (NCTC11214_01332); 6-phospho-beta-glucosidase: bglH_1 (NCTC11214_01083), bglH_2 (NCTC11214_01084), bglH_3 (NCTC11214_01872), gmuD_1 (NCTC11214_02786), gmuD_2 (NCTC11214_03632), bglC (NCTC11214_04557).
- Arbutin => Arbutin 6-phosphate. Protein N(pi)-phospho-L-histidine + Arbutin <=> Protein histidine + Arbutin 6-phosphate (R05132, EC 2.7.1.-). Catalysed by beta-glucoside (arbutin/salicin/cellobiose) PTS system EIICB component: bglF_1, bglF_2, NCTC11214_01087; sugar PTS system EIIA component: crr.
- Arbutin 6-phosphate => beta-D-Glucose 6-phosphate. Arbutin 6-phosphate + H2O <=> Hydroquinone + beta-D-Glucose 6-phosphate (R05133, EC 3.2.1.86). Catalysed by 6-phospho-beta-glucosidase: chbF; 6-phospho-beta-glucosidase: bglH_1, bglH_2, bglH_3, gmuD_1, gmuD_2, bglC.
- Ethanol => Acetaldehyde. Ethanol + Ubiquinone <=> Acetaldehyde + Ubiquinol (R09479, EC 1.1.5.5). Catalysed by alcohol dehydrogenase (quinone), cytochrome c subunit: adhB_1 (NCTC11214_01213), NCTC11214_04703.

## Compounds on the reference map, across all species
Pyruvate; Acetyl-CoA; D-Glucose; Acetate; Oxaloacetate; Thiamin diphosphate; Phosphoenolpyruvate; Acetaldehyde; D-Fructose 6-phosphate; D-Glucose 1-phosphate; Glycerone phosphate; D-Glyceraldehyde 3-phosphate; (S)-Lactate; 3-Phospho-D-glycerate; beta-D-Glucose; 3-Phospho-D-glyceroyl phosphate; alpha-D-Glucose; D-Fructose 1,6-bisphosphate; Ethanol; 2-Phospho-D-glycerate; alpha-D-Glucose 6-phosphate; 2,3-Bisphospho-D-glycerate; beta-D-Glucose 6-phosphate; Salicin; 2-(alpha-Hydroxyethyl)thiamine diphosphate; Arbutin; Arbutin 6-phosphate; Salicin 6-phosphate; Enzyme N6-(lipoyl)lysine; Enzyme N6-(dihydrolipoyl)lysine; [Dihydrolipoyllysine-residue acetyltransferase] S-acetyldihydrolipoyllysine

## Modules complete in this genome
- Glycolysis, core module involving three-carbon compounds (M00002)
- Gluconeogenesis, oxaloacetate => fructose-6P (M00003)
- Glycolysis (Embden-Meyerhof pathway), glucose => pyruvate (M00001)
- Pyruvate oxidation, pyruvate => acetyl-CoA (M00307)

## Related pathways
- Citrate cycle (TCA cycle); Pentose phosphate pathway; Starch and sucrose metabolism; Pyruvate metabolism; Propanoate metabolism; Carbon fixation by Calvin cycle
